Target: Tspan4
Organism: Rattus norvegicus (translated from human by orthology)
Identifier: A0A8I5Y7S7

Regulation collected from pathway and interaction resources:
- Binding partners, no direction known: A0A8I5ZZU3 [HPRD, SPIKE; PMID 9360996, 16189514]; Cd46 [HPRD, SPIKE; PMID 10741407, 16189514]; Cd46l1 [HPRD, SPIKE; PMID 10741407, 16189514]; Itgb1 [HPRD, SPIKE; PMID 10734060, 9360996, 16189514]